Betaine biosynthesis via choline pathway in Meyerozyma guilliermondii ATCC 6260

Class: Amine and polyamine biosynthesis. Proteins placed by automatic annotation (unreviewed entries).

Sub-pathway: betaine aldehyde from choline (monooxygenase route)
Step 1 of 1: choline monooxygenase (EC 1.14.15.7). Genes: PGUG_01507 (A5DE06)
  choline + 2 reduced [2Fe-2S]-[ferredoxin] + O2 + 2 H(+) = betaine aldehyde hydrate + 2 oxidized [2Fe-2S]-[ferredoxin] + H2O [RHEA:17769]
